Pathway: Porphyrin metabolism - Achromobacter veterisilvae
KEGG pathway avh00860
Organism: Achromobacter veterisilvae (Prokaryotes > Bacteria > Betaproteobacteria > Achromobacter)
The steps and any description are KEGG's general ones. This genome's genes are matched to them by orthology.
Only part of this genome's gene assignments is listed here.
Class: Metabolism > Metabolism of cofactors and vitamins

[Heme biosynthesis, plants and bacteria, glutamate => heme (module M00121, complete in this genome)]
1. L-Glutamate => L-Glutamyl-tRNA(Glu). tRNA(Glu) + L-Glutamate + ATP <=> L-Glutamyl-tRNA(Glu) + Diphosphate + AMP (R05578, EC 6.1.1.17). Catalysed by glutamyl-tRNA synthetase: gltX (WHX56_08105).
2. L-Glutamyl-tRNA(Glu) => (S)-4-Amino-5-oxopentanoate. L-Glutamyl-tRNA(Glu) + NADPH + H+ <=> (S)-4-Amino-5-oxopentanoate + tRNA(Glu) + NADP+ (R04109, EC 1.2.1.70). Catalysed by glutamyl-tRNA reductase: hemA (WHX56_02060).
3. (S)-4-Amino-5-oxopentanoate => 5-Aminolevulinate. Reaction R02272.
4. 5-Aminolevulinate => Porphobilinogen. 2 5-Aminolevulinate <=> Porphobilinogen + 2 H2O (R00036, EC 4.2.1.24). Catalysed by porphobilinogen synthase: hemB (WHX56_04125).
5. Porphobilinogen => Hydroxymethylbilane. 4 Porphobilinogen + H2O <=> Hydroxymethylbilane + 4 Ammonia (R00084, EC 2.5.1.61). Catalysed by hydroxymethylbilane synthase: hemC (WHX56_13605).
6. Hydroxymethylbilane => Uroporphyrinogen III. Reaction R03165.
7. Uroporphyrinogen III => Coproporphyrinogen III. Uroporphyrinogen III <=> Coproporphyrinogen III + 4 CO2 (R03197, EC 4.1.1.37). Catalysed by uroporphyrinogen decarboxylase: hemE (WHX56_06880).
8. Coproporphyrinogen III => Protoporphyrinogen IX. Coproporphyrinogen III + Oxygen <=> Protoporphyrinogen IX + 2 CO2 + 2 H2O (R03220, EC 1.3.3.3). Catalysed by coproporphyrinogen III oxidase: hemF (WHX56_14760). Alternatively: Coproporphyrinogen III + 2 S-Adenosyl-L-methionine <=> Protoporphyrinogen IX + 2 CO2 + 2 L-Methionine + 2 5'-Deoxyadenosine (R06895, EC 1.3.98.3). Catalysed by oxygen-independent coproporphyrinogen III oxidase: hemN (WHX56_15605).
9. Protoporphyrinogen IX => Protoporphyrin. Reaction R03222 or R09489 or R12605.
10. Protoporphyrin => Heme. Protoporphyrin + Fe2+ <=> Heme + 2 H+ (R00310, EC 4.98.1.1). Catalysed by protoporphyrin/coproporphyrin ferrochelatase: hemH (WHX56_10310).

[Siroheme biosynthesis, glutamyl-tRNA => siroheme (module M00846, partly present)]
1. L-Glutamyl-tRNA(Glu) => (S)-4-Amino-5-oxopentanoate. Reaction R04109 (hemA), as in step 2 of module M00121.
2. (S)-4-Amino-5-oxopentanoate => 5-Aminolevulinate. Reaction R02272.
3. 5-Aminolevulinate => Porphobilinogen. Reaction R00036 (hemB), as in step 4 of module M00121.
4. Porphobilinogen => Hydroxymethylbilane. Reaction R00084 (hemC), as in step 5 of module M00121.
5. Hydroxymethylbilane => Uroporphyrinogen III. Reaction R03165.
6. Uroporphyrinogen III => Precorrin 2. 2 S-Adenosyl-L-methionine + Uroporphyrinogen III <=> 2 S-Adenosyl-L-homocysteine + Precorrin 2 (R03194, EC 2.1.1.107). Catalysed by uroporphyrin-III C-methyltransferase / precorrin-2 dehydrogenase / sirohydrochlorin ferrochelatase: cysG (WHX56_28170); uroporphyrin-III C-methyltransferase: cobA (WHX56_22660); uroporphyrin-III C-methyltransferase: WHX56_13615.
7. Precorrin 2 => Sirohydrochlorin. Precorrin 2 + NAD+ <=> Sirohydrochlorin + NADH + H+ (R03947, EC 1.3.1.76). Catalysed by uroporphyrin-III C-methyltransferase / precorrin-2 dehydrogenase / sirohydrochlorin ferrochelatase: cysG.
8. Sirohydrochlorin => Siroheme. Siroheme + 2 H+ <=> Fe2+ + Sirohydrochlorin (R02864, EC 4.99.1.4). Catalysed by uroporphyrin-III C-methyltransferase / precorrin-2 dehydrogenase / sirohydrochlorin ferrochelatase: cysG.

[Further reactions]
* Coproporphyrin III => Fe-coproporphyrin III. Fe-coproporphyrin III + 2 H+ <=> Coproporphyrin III + Fe2+ (R11329, EC 4.99.1.9). Catalysed by protoporphyrin/coproporphyrin ferrochelatase: hemH.
* Uroporphyrinogen I => Coproporphyrinogen I. Uroporphyrinogen I <=> Coproporphyrinogen I + 4 CO2 (R04972, EC 4.1.1.37). Catalysed by uroporphyrinogen decarboxylase: hemE.
* Heme => Heme O. Heme + H2O + trans,trans-Farnesyl diphosphate <=> Heme O + Diphosphate (R07411, EC 2.5.1.141). Catalysed by heme o synthase: cyoE (WHX56_05915), cyoE (WHX56_29980).

[Modules complete in this genome]
* Heme biosynthesis, plants and bacteria, glutamate => heme (M00121)
